Organism: Quercus lobata
Source: MapMan bin assignment (PLAZA 5.0)

Genes assigned to this bin (2):
- LOC115967413 (uncharacterized LOC115967413)
- LOC115979449 (uncharacterized LOC115979449)

MapMan bin: Photosynthesis > photophosphorylation > cytochrome b6/f complex > component PetM/VII
Identifier: 1.1.2.7
Parent bin: Photosynthesis > photophosphorylation > cytochrome b6/f complex
